Molybdopterin biosynthesis in Streptomyces qinglanensis

Class: Cofactor biosynthesis. Proteins placed by automatic annotation (unreviewed entries).

Member: molybdopterin molybdotransferase (EC 2.10.1.1). Genes: SAMN05421870_102271 (A0A1H9PWR9), SAMN05421870_112186 (A0A1H9VMR1)
  adenylyl-molybdopterin + molybdate = Mo-molybdopterin + AMP + H(+) [RHEA:35047]
Member: GTP 3',8-cyclase (EC 4.1.99.22). Genes: moaA (SAMN05421870_10127, A0A1H9N1U3)
  GTP + AH2 + S-adenosyl-L-methionine = (8S)-3',8-cyclo-7,8-dihydroguanosine 5'-triphosphate + 5'-deoxyadenosine + L-methionine + A + H(+) [RHEA:49576]
Member: cyclic pyranopterin monophosphate synthase (EC 4.6.1.17). Genes: moaC (SAMN05421870_112185, A0A1H9VM03)
  (8S)-3',8-cyclo-7,8-dihydroguanosine 5'-triphosphate = cyclic pyranopterin phosphate + diphosphate [RHEA:49580]
Other members. Genes: SAMN05421870_112184 (A0A1H9VMP0)
